Cell wall organisation > hemicellulose > xylan
Coffea canephora, MapMan bin assignment (PLAZA 5.0)

Identifier: 21.2.2
Parent bin: Cell wall organisation > hemicellulose
Child terms with annotated genes: Cell wall organisation > hemicellulose > xylan > biosynthesis (22); Cell wall organisation > hemicellulose > xylan > modification and degradation (14)

Cell wall organisation > hemicellulose > xylan > biosynthesis (22):
- Cc01_g10400
- Cc01_g19880
- Cc01_g21200
- Cc02_g33450
- Cc02_g34630
- Cc03_g02800
- Cc04_g05790
- Cc06_g03600
- Cc07_g02770
- Cc07_g05170
- Cc07_g06350
- Cc07_g18060
- Cc07_g18070
- Cc08_g09220
- Cc10_g03410
- Cc10_g04210
- Cc10_g08110
- Cc10_g08120
- Cc10_g14380
- Cc11_g03590
- Cc11_g10580
- Cc11_g14010

Cell wall organisation > hemicellulose > xylan > modification and degradation (14):
Cc03_g00550, Cc09_g09170, Cc10_g07860, Cc02_g06000, Cc02_g06330, Cc07_g11540, Cc02_g23370, Cc06_g01150, Cc06_g00840, Cc10_g09220, Cc10_g09230, Cc06_g00850, Cc05_g11370, Cc06_g00830
